KBase model GCF_000022305.1: Fatty acid elongation
Organism: [Acidovorax] ebreus TPSY
18 reactions and 26 genes.
The model file names no subsystems; reactions are grouped by the subsystem or pathway that their identifiers have in BiGG, VMH, KEGG or MetaCyc, so a group may be only a fragment of its pathway.

- NAD + (S)-3-Hydroxyhexadecanoyl-CoA <-> NADH + H+ + 3-Oxopalmitoyl-CoA in the cytosol. (S)-3-Hydroxyhexadecanoyl-CoA:NAD+ oxidoreductase (EC 1.1.1.211, 1.1.1.35), encoded by DTPSY_RS10145 and DTPSY_RS09750 and DTPSY_RS02835 and DTPSY_RS10580 and DTPSY_RS15110. KEGG R04737.
- Acetyl-CoA + Myristoyl-CoA <-> CoA + 3-Oxopalmitoyl-CoA in the cytosol. myristoyl-CoA:acetylCoA C-myristoyltransferase (EC 2.3.1.155, 2.3.1.16), encoded by DTPSY_RS07730 and DTPSY_RS15280 and DTPSY_RS08710 and DTPSY_RS00160 and DTPSY_RS08450 and DTPSY_RS02840 and DTPSY_RS00600 and DTPSY_RS15105 and DTPSY_RS10140. KEGG R03991.
- Acetyl-CoA + Hexanoyl-CoA <-> CoA + 3-Oxooctanoyl-CoA in the cytosol. Hexanoyl-CoA:acetyl-CoA C-acyltransferase (EC 2.3.1.16), encoded by DTPSY_RS07730 and DTPSY_RS15280 and DTPSY_RS00160 and DTPSY_RS08710 and DTPSY_RS08450 and DTPSY_RS02840 and DTPSY_RS00600 and DTPSY_RS15105 and DTPSY_RS10140. KEGG R04747.
- NAD + (S)-Hydroxyoctanoyl-CoA <-> NADH + H+ + 3-Oxooctanoyl-CoA in the cytosol. (S)-Hydroxyoctanoyl-CoA:NAD+ oxidoreductase (EC 1.1.1.211, 1.1.1.35), encoded by DTPSY_RS10145 and DTPSY_RS09750 and DTPSY_RS02835 and DTPSY_RS10580 and DTPSY_RS15110. KEGG R04745.
- (S)-Hydroxydecanoyl-CoA <-> H2O + (2E)-Decenoyl-CoA in the cytosol. (S)-Hydroxydecanoyl-CoA hydro-lyase (EC 4.2.1.17, 4.2.1.74), encoded by DTPSY_RS11540 and DTPSY_RS08535 and DTPSY_RS10145 and DTPSY_RS15090 and DTPSY_RS06285 and DTPSY_RS09755 and DTPSY_RS02855 and DTPSY_RS00690 and DTPSY_RS02835 and DTPSY_RS14680 and DTPSY_RS00610 and DTPSY_RS00395 and DTPSY_RS15110. KEGG R04744.
- (S)-3-Hydroxydodecanoyl-CoA <-> H2O + (2E)-Dodecenoyl-CoA in the cytosol. (S)-3-Hydroxydodecanoyl-CoA hydro-lyase (EC 4.2.1.17, 4.2.1.74), encoded by DTPSY_RS15110 and DTPSY_RS11540 and DTPSY_RS08535 and DTPSY_RS10145 and DTPSY_RS15090 and DTPSY_RS06285 and DTPSY_RS09755 and DTPSY_RS02855 and DTPSY_RS02835 and DTPSY_RS14680 and DTPSY_RS00610 and DTPSY_RS00395 and DTPSY_RS00690. KEGG R04170.
- NAD + (S)-3-Hydroxytetradecanoyl-CoA <-> NADH + H+ + 3-Oxotetradecanoyl-CoA in the cytosol. (S)-3-Hydroxytetradecanoyl-CoA:NAD+ oxidoreductase (EC 1.1.1.211, 1.1.1.35), encoded by DTPSY_RS10145 and DTPSY_RS09750 and DTPSY_RS02835 and DTPSY_RS10580 and DTPSY_RS15110. KEGG R04739.
- Acetyl-CoA + Lauroyl-CoA <-> CoA + 3-Oxotetradecanoyl-CoA in the cytosol. Lauroyl-CoA:acetyl-CoA C-acyltransferase (EC 2.3.1.16), encoded by DTPSY_RS07730 and DTPSY_RS15280 and DTPSY_RS08710 and DTPSY_RS00160 and DTPSY_RS08450 and DTPSY_RS02840 and DTPSY_RS00600 and DTPSY_RS15105 and DTPSY_RS10140. KEGG R03858.
- (S)-3-Hydroxyhexadecanoyl-CoA <-> H2O + (2E)-Hexadecenoyl-CoA in the cytosol. (S)-3-Hydroxyhexadecanoyl-CoA hydro-lyase (EC 4.2.1.17, 4.2.1.74), encoded by DTPSY_RS11540 and DTPSY_RS08535 and DTPSY_RS10145 and DTPSY_RS15090 and DTPSY_RS06285 and DTPSY_RS09755 and DTPSY_RS02855 and DTPSY_RS00690 and DTPSY_RS02835 and DTPSY_RS14680 and DTPSY_RS00610 and DTPSY_RS00395 and DTPSY_RS15110. KEGG R04738.
- NAD + (S)-Hydroxydecanoyl-CoA <-> NADH + H+ + 3-Oxodecanoyl-CoA in the cytosol. (S)-Hydroxydecanoyl-CoA:NAD+ oxidoreductase (EC 1.1.1.211, 1.1.1.35), encoded by DTPSY_RS10145 and DTPSY_RS09750 and DTPSY_RS02835 and DTPSY_RS10580 and DTPSY_RS15110. KEGG R04743.
- Acetyl-CoA + Octanoyl-CoA <-> CoA + 3-Oxodecanoyl-CoA in the cytosol. Octanoyl-CoA:acetyl-CoA C-acyltransferase (EC 2.3.1.16), encoded by DTPSY_RS07730 and DTPSY_RS15280 and DTPSY_RS08710 and DTPSY_RS00160 and DTPSY_RS08450 and DTPSY_RS02840 and DTPSY_RS00600 and DTPSY_RS15105 and DTPSY_RS10140. KEGG R03778.
- (S)-Hydroxyoctanoyl-CoA <-> H2O + (2E)-Octenoyl-CoA in the cytosol. (S)-Hydroxyoctanoyl-CoA hydro-lyase (EC 4.2.1.17, 4.2.1.74), encoded by DTPSY_RS15110 and DTPSY_RS11540 and DTPSY_RS08535 and DTPSY_RS10145 and DTPSY_RS15090 and DTPSY_RS06285 and DTPSY_RS09755 and DTPSY_RS02855 and DTPSY_RS02835 and DTPSY_RS14680 and DTPSY_RS00610 and DTPSY_RS00395 and DTPSY_RS00690. KEGG R04746.
- Acetyl-CoA + Decanoyl-CoA <-> CoA + 3-Oxododecanoyl-CoA in the cytosol. Decanoyl-CoA:acetyl-CoA C-acyltransferase (EC 2.3.1.16), encoded by DTPSY_RS07730 and DTPSY_RS15280 and DTPSY_RS00160 and DTPSY_RS08710 and DTPSY_RS08450 and DTPSY_RS02840 and DTPSY_RS00600 and DTPSY_RS15105 and DTPSY_RS10140. KEGG R04742.
- NAD + (S)-3-Hydroxydodecanoyl-CoA <-> NADH + H+ + 3-Oxododecanoyl-CoA in the cytosol. (S)-3-Hydroxydodecanoyl-CoA:NAD+ oxidoreductase (EC 1.1.1.211, 1.1.1.35), encoded by DTPSY_RS10145 and DTPSY_RS09750 and DTPSY_RS02835 and DTPSY_RS10580 and DTPSY_RS15110. KEGG R04741.
- NAD + (S)-Hydroxyhexanoyl-CoA <-> NADH + H+ + 3-Oxohexanoyl-CoA in the cytosol. (S)-Hydroxyhexanoyl-CoA:NAD+ oxidoreductase (EC 1.1.1.211, 1.1.1.35), encoded by DTPSY_RS10145 and DTPSY_RS09750 and DTPSY_RS02835 and DTPSY_RS10580 and DTPSY_RS15110. KEGG R04748.
- Acetyl-CoA + Butyryl-CoA <-> CoA + 3-Oxohexanoyl-CoA in the cytosol. butanoyl-CoA:acetyl-CoA C-butanoyltransferase (EC 2.3.1.16, 2.3.1.9), encoded by (DTPSY_RS07730 and DTPSY_RS15280 and DTPSY_RS00160 and DTPSY_RS08710 and DTPSY_RS08450 and DTPSY_RS02840 and DTPSY_RS00600 and DTPSY_RS15105 and DTPSY_RS10140) or (DTPSY_RS10140 and DTPSY_RS14370 and DTPSY_RS07730 and DTPSY_RS00160 and DTPSY_RS08710 and DTPSY_RS08450 and DTPSY_RS02840 and DTPSY_RS00600 and DTPSY_RS15105 and DTPSY_RS00700). KEGG R01177.
- (S)-3-Hydroxytetradecanoyl-CoA <-> H2O + (2E)-Tetradecenoyl-CoA in the cytosol. (S)-3-Hydroxytetradecanoyl-CoA hydro-lyase (EC 4.2.1.17, 4.2.1.74), encoded by DTPSY_RS11540 and DTPSY_RS08535 and DTPSY_RS10145 and DTPSY_RS15090 and DTPSY_RS06285 and DTPSY_RS09755 and DTPSY_RS02855 and DTPSY_RS00690 and DTPSY_RS02835 and DTPSY_RS14680 and DTPSY_RS00610 and DTPSY_RS00395 and DTPSY_RS15110. KEGG R04740.
- (S)-Hydroxyhexanoyl-CoA -> H2O + (2E)-Hexenoyl-CoA in the cytosol. (S)-Hydroxyhexanoyl-CoA hydro-lyase (EC 4.2.1.-, 4.2.1.17, 4.2.1.74), no gene assigned. KEGG R04749.

Genes: DTPSY_RS10145, DTPSY_RS09750, DTPSY_RS02835, DTPSY_RS10580, DTPSY_RS15110, DTPSY_RS07730, DTPSY_RS15280, DTPSY_RS00160, DTPSY_RS08710, DTPSY_RS08450, DTPSY_RS02840, DTPSY_RS00600, DTPSY_RS15105, DTPSY_RS10140, DTPSY_RS11540, DTPSY_RS08535, DTPSY_RS15090, DTPSY_RS06285, DTPSY_RS09755, DTPSY_RS02855, DTPSY_RS00690, DTPSY_RS14680, DTPSY_RS00610, DTPSY_RS00395, DTPSY_RS14370, DTPSY_RS00700